Protoporphyrin-IX biosynthesis in Photorhabdus khanii NC19

Class: Porphyrin-containing compound metabolism. Proteins placed by automatic annotation (unreviewed entries).

Sub-pathway: 5-aminolevulinate from L-glutamyl-tRNA(Glu)
Step 1 of 2: glutamyl-tRNA reductase (EC 1.2.1.70). Genes: hemA (PTE_02934, W3V4W8)
  (S)-4-amino-5-oxopentanoate + tRNA(Glu) + NADP(+) = L-glutamyl-tRNA(Glu) + NADPH + H(+) [RHEA:12344]
Step 2 of 2: glutamate-1-semialdehyde 2,1-aminomutase (EC 5.4.3.8). Genes: hemL (PTE_04116, W3V3R3)
  (S)-4-amino-5-oxopentanoate = 5-aminolevulinate [RHEA:14265]

Sub-pathway: coproporphyrinogen-III from 5-aminolevulinate
Step 1 of 4: porphobilinogen synthase (EC 4.2.1.24). Genes: PTE_02455 (W3V860)
  2 5-aminolevulinate = porphobilinogen + 2 H2O + H(+) [RHEA:24064]
Step 2 of 4: hydroxymethylbilane synthase (EC 2.5.1.61). Genes: hemC (PTE_01416, W3VCG9)
  4 porphobilinogen + H2O = hydroxymethylbilane + 4 NH4(+) [RHEA:13185]
Step 3 of 4: uroporphyrinogen-III synthase (EC 4.2.1.75). Genes: PTE_01417 (W3VCC3)
  hydroxymethylbilane = uroporphyrinogen III + H2O [RHEA:18965]
Step 4 of 4: uroporphyrinogen decarboxylase (EC 4.1.1.37). Genes: hemE (PTE_02066, W3V6A2)
  uroporphyrinogen III + 4 H(+) = coproporphyrinogen III + 4 CO2 [RHEA:19865]

Sub-pathway: protoporphyrinogen-IX from coproporphyrinogen-III (AdoMet route)
Step 1 of 1: coproporphyrinogen dehydrogenase (EC 1.3.98.3). Genes: PTE_02310 (W3V712)
  coproporphyrinogen III + 2 S-adenosyl-L-methionine = protoporphyrinogen IX + 2 5'-deoxyadenosine + 2 L-methionine + 2 CO2 [RHEA:15425]

Sub-pathway: protoporphyrinogen-IX from coproporphyrinogen-III (O2 route)
Step 1 of 1: coproporphyrinogen oxidase (EC 1.3.3.3). Genes: hemF (PTE_00693, W3VCM1)
  coproporphyrinogen III + O2 + 2 H(+) = protoporphyrinogen IX + 2 CO2 + 2 H2O [RHEA:18257]

Sub-pathway: protoporphyrin-IX from protoporphyrinogen-IX
Step 1 of 1: protoporphyrinogen IX dehydrogenase (quinone) (EC 1.3.5.3). Genes: hemG (PTE_02445, W3V850)
  protoporphyrinogen IX + 3 a quinone = protoporphyrin IX + 3 a quinol [RHEA:65032]
  protoporphyrinogen IX + 3 a menaquinone = protoporphyrin IX + 3 a menaquinol [RHEA:27409]
  protoporphyrinogen IX + 3 a ubiquinone = protoporphyrin IX + 3 a ubiquinol [RHEA:63936]
